Glycine biosynthesis in Cytobacillus kochii

Class: Amino-acid biosynthesis. Proteins placed by automatic annotation (unreviewed entries).

Sub-pathway: glycine from L-serine
Step 1 of 1: glycine hydroxymethyltransferase (EC 2.1.2.1). Genes: glyA (CKF48_12240, A0A248TII2)
  (6R)-5,10-methylene-5,6,7,8-tetrahydrofolate + glycine + H2O = (6S)-5,6,7,8-tetrahydrofolate + L-serine [RHEA:15481]
